Thiamine metabolism - Owariibacterium komagatae
KEGG pathway oko00730
Organism: Owariibacterium komagatae (Prokaryotes > Bacteria > Clostridia > Owariibacterium)
The steps and any description are KEGG's general ones. This genome's genes are matched to them by orthology.
Only part of this genome's gene assignments is listed here.
Class: Metabolism > Metabolism of cofactors and vitamins

Thiamine salvage pathway, HMP/HET => TMP (module M00899, complete in this genome):
1. 5-(2-Hydroxyethyl)-4-methylthiazole => 4-Methyl-5-(2-phosphooxyethyl)thiazole. ATP + 5-(2-Hydroxyethyl)-4-methylthiazole <=> ADP + 4-Methyl-5-(2-phosphooxyethyl)thiazole (R04448, EC 2.7.1.50). Catalysed by hydroxyethylthiazole kinase: thiM (Ruko_24200).
2. New starting compound: 4-Amino-5-hydroxymethyl-2-methylpyrimidine => 4-Amino-2-methyl-5-(phosphooxymethyl)pyrimidine. ATP + 4-Amino-5-hydroxymethyl-2-methylpyrimidine <=> ADP + 4-Amino-2-methyl-5-(phosphooxymethyl)pyrimidine (R03471, EC 2.7.1.49). Catalysed by hydroxymethylpyrimidine/phosphomethylpyrimidine kinase: thiD (Ruko_24230).
3. 4-Amino-2-methyl-5-(phosphooxymethyl)pyrimidine => 4-Amino-5-hydroxymethyl-2-methylpyrimidine diphosphate. ATP + 4-Amino-2-methyl-5-(phosphooxymethyl)pyrimidine <=> ADP + 4-Amino-5-hydroxymethyl-2-methylpyrimidine diphosphate (R04509, EC 2.7.4.7). Catalysed by hydroxymethylpyrimidine/phosphomethylpyrimidine kinase: thiD.
4. 4-Amino-5-hydroxymethyl-2-methylpyrimidine diphosphate + 4-Methyl-5-(2-phosphooxyethyl)thiazole => Thiamin monophosphate. 4-Amino-5-hydroxymethyl-2-methylpyrimidine diphosphate + 4-Methyl-5-(2-phosphooxyethyl)thiazole <=> Diphosphate + Thiamin monophosphate (R03223, EC 2.5.1.3). Catalysed by thiamine-phosphate pyrophosphorylase: thiE (Ruko_24210).

Further reactions:
* Adenylyl-[sulfur-carrier protein] => Thiocarboxy-[sulfur-carrier protein]. [Enzyme]-S-sulfanylcysteine + Adenylyl-[sulfur-carrier protein] + Reduced acceptor <=> AMP + Thiocarboxy-[sulfur-carrier protein] + [Enzyme]-cysteine + Acceptor (R07461, EC 2.8.1.4). Catalysed by tRNA uracil 4-sulfurtransferase: thiI (Ruko_29330).
* 4-Amino-5-hydroxymethyl-2-methylpyrimidine diphosphate + 2-(2-Carboxy-4-methylthiazol-5-yl)ethyl phosphate => Thiamin monophosphate. 4-Amino-5-hydroxymethyl-2-methylpyrimidine diphosphate + 2-(2-Carboxy-4-methylthiazol-5-yl)ethyl phosphate <=> Thiamin monophosphate + Diphosphate + CO2 (R10712, EC 2.5.1.3). Catalysed by thiamine-phosphate pyrophosphorylase: thiE.
* Thiamin monophosphate => Thiamine. Thiamin monophosphate + H2O <=> Thiamine + Orthophosphate (R02135, EC 3.1.3.100). Catalysed by ribosome biogenesis GTPase / thiamine phosphate phosphatase: rsgA (Ruko_04340).
* Thiamin diphosphate => Thiamin monophosphate. Thiamin diphosphate + H2O <=> Thiamin monophosphate + Orthophosphate (R00615, EC 3.6.1.-). Catalysed by ribosome biogenesis GTPase / thiamine phosphate phosphatase: rsgA.
* D-Glyceraldehyde 3-phosphate + Pyruvate => 1-Deoxy-D-xylulose 5-phosphate. Pyruvate + D-Glyceraldehyde 3-phosphate <=> 1-Deoxy-D-xylulose 5-phosphate + CO2 (R05636, EC 2.2.1.7). Catalysed by 1-deoxy-D-xylulose-5-phosphate synthase: dxs (Ruko_03190).

Modules complete in this genome:
* Thiamine salvage pathway, HMP/HET => TMP (M00899)
